Organism: Mycolicibacterium smegmatis MC2 155. Proteins placed by automatic annotation (unreviewed entries).

Sub-pathway: GMP from XMP (L-Gln route)
Step 1 of 1: GMP synthase (glutamine-hydrolyzing) (EC 6.3.5.2). Genes: guaA (MSMEG_1610, A0QSV0)
  XMP + L-glutamine + ATP + H2O = GMP + L-glutamate + AMP + diphosphate + 2 H(+) [RHEA:11680]

Pathway: GMP biosynthesis (purine metabolism) in Mycolicibacterium smegmatis MC2 155.
